One subsystem of EMBL GEMs Porticoccus hydrocarbonoclasticus MCTG13d, a genome-scale metabolic model of Porticoccus hydrocarbonoclasticus MCTG13d: 65 reactions and 39 genes.
The model file names no subsystems; reactions are grouped by the subsystem or pathway that their identifiers have in BiGG, VMH, KEGG or MetaCyc, so a group may be only a fragment of its pathway.

reaction | equation | compartment | EC | gene rule | PMID
Adenylate kinase | AMP + ATP <=> 2 ADP | cytosol | 2.7.4.3 | adk [WP_036860289_1] | -
Adentylate kinase (GTP) | AMP + GTP <=> ADP + GDP | cytosol | 2.7.4.4 | adk [WP_036860289_1] | -
Adenylate cyclase | ATP => CAMP + Diphosphate | cytosol | 4.6.1.1 | U740_RS11070 [WP_036860764_1] | -
3',5'-cyclic-nucleotide phosphodiesterase | CAMP + H2O => AMP + H+ | cytosol | 3.1.4.53 | U740_RS11110 [WP_051921508_1] or WP_081890833.1 | -
Adenosine kinase | Adenosine + ATP => ADP + AMP + H+ | cytosol | 2.7.1.74 | U740_RS03645 [WP_036859038_1] or adk [WP_036860289_1] | -
Adenine phosphoribosyltransferase | Adenine + 5-Phospho-alpha-D-ribose 1-diphosphate => AMP + Diphosphate | cytosol | 2.4.2.8 | - | -
Ap4A synthetase | 2 ATP + H+ => P1,P4-Bis(5'-adenosyl) tetraphosphate + Diphosphate | cytosol | 2.7.7 | lysS [WP_036858381_1] | -
Ap4A hydrolase | P1,P4-Bis(5'-adenosyl) tetraphosphate + H2O => 2 ADP + 2 H+ | cytosol | 3.6.1.41 | U740_RS01860 [WP_036858641_1] | -
ATP amine hydrolysis (spontaneous) | ATP + H+ + H2O => ITP + Ammonium | cytosol | 3.5.4.18 | none (spontaneous) | -
Adentylate kinase (ITP) | AMP + ITP <=> ADP + IDP | cytosol | - | adk [WP_036860289_1] | -
Nucleoside-triphosphatase (ITP) | H2O + ITP => H+ + IDP + Phosphate | cytosol | 3.6.1.5 | rsgA [WP_036858431_1] | -
Nucleoside triphosphate pyrophosphorylase (itp) | H2O + ITP => H+ + IMP + Diphosphate | cytosol | 3.6.1.8 | rdgB [WP_036858772_1] | -
Cytosine deaminase | Cytosine + H+ + H2O => Ammonium + Uracil | cytosol | 3.5.4.1 | tadA [WP_036860253_1] or U740_RS10355 [WP_036860617_1] | -
Deoxyuridine phosphorylase | Deoxyuridine + Phosphate <=> 2-Deoxy-D-ribose 1-phosphate + Uracil | cytosol | 2.4.2.4 | U740_RS05965 [WP_036859690_1] | -
Purine-nucleoside phosphorylase (Deoxyinosine) | Deoxyinosine + Phosphate <=> 2-Deoxy-D-ribose 1-phosphate + Hypoxanthine | cytosol | 2.4.2.4 | - | -
Thymidine phosphorylase | Phosphate + Thymidine <=> 2-Deoxy-D-ribose 1-phosphate + Thymine | cytosol | 2.4.2.4 | U740_RS05965 [WP_036859690_1] | -
Cytidylate kinase (CMP) | ATP + CMP <=> ADP + CDP | cytosol | 2.7.4.25 | cmk [WP_036860640_1] | -
Nucleoside-diphosphate kinase (ATP:CDP) | ATP + CDP <=> ADP + CTP | cytosol | 2.7.4.6 | ndk [WP_036860122_1] or adk [WP_036860289_1] | -
Nucleoside-triphosphatase (CTP) | CTP + H2O => CDP + H+ + Phosphate | cytosol | 3.6.1.5 | rsgA [WP_036858431_1] | -
Ribonucleoside-diphosphate reductase (CDP) | CDP + Reduced thioredoxin => DCDP + H2O + Oxidized thioredoxin | cytosol | 1.17.4.1 | trxA [WP_036858915_1] or U740_RS05440 [WP_036859580_1] or U740_RS08970 [WP_036860302_1] | -
Cytidylate kinase (dCMP) | ATP + DCMP <=> ADP + DCDP | cytosol | 2.7.4.25 | cmk [WP_036860640_1] | -
Nucleoside-diphosphate kinase (ATP:dCDP) | ATP + DCDP <=> ADP + DCTP | cytosol | 2.7.4.6 | ndk [WP_036860122_1] or adk [WP_036860289_1] | -
DCTP deaminase | DCTP + H+ + H2O => DUTP + Ammonium | cytosol | 3.5.4.13 | dcd [WP_036860911_1] | -
Nucleoside-diphosphate kinase (ATP:dUDP) | ATP + DUDP <=> ADP + DUTP | cytosol | 2.7.4.6 | ndk [WP_036860122_1] or adk [WP_036860289_1] | -
Nucleoside triphosphate pyrophosphorylase (dctp) | DCTP + H2O => DCMP + H+ + Diphosphate | cytosol | 3.6.1.65 | mazG [WP_036860288_1] or mutT [WP_081890840_1] | -
Nucleoside triphosphate pyrophosphorylase (ctp) | CTP + H2O => CMP + H+ + Diphosphate | cytosol | 3.6.1.8 | mazG [WP_036860288_1] or mutT [WP_081890840_1] | -
Ribonucleoside triphosphate reductase  CTP | CTP + Reduced thioredoxin => DCTP + H2O + Oxidized thioredoxin | cytosol | 1.17.4.2 | U740_RS08970 [WP_036860302_1] | -
Diguanylate cyclase | 2 GTP => 2 Diphosphate + Cyclic diguanosine monophosphate | cytosol | - | U740_RS04885 [WP_036859391_1] or U740_RS05020 [WP_036859437_1] or U740_RS11635 [WP_036860907_1] or U740_RS11640 [WP_036860908_1] or U740_RS04460 [WP_051921199_1] or U740_RS06835 [WP_051921268_1] or U740_RS08195 [WP_051921310_1] or U740_RS11880 [WP_051921345_1] or WP_051921400.1 or U740_RS01220 [WP_081890790_1] or WP_081890949.1 | -
Deoxyuridine kinase (ATP:Deoxyuridine) | ATP + Deoxyuridine => ADP + DUMP + H+ | cytosol | 2.7.1.21 | - | -
Thymidylate synthase | DUMP + 5,10-Methylenetetrahydrofolate => 7,8-Dihydrofolate + DTMP | cytosol | 2.1.1.45 | thyA [WP_036859055_1] | -
DTMP kinase | ATP + DTMP <=> ADP + DTDP | cytosol | 2.7.4.9 | WP_036861682.1 | -
Nucleoside-diphosphate kinase (ATP:dTDP) | ATP + DTDP <=> ADP + DTTP | cytosol | 2.7.4.6 | ndk [WP_036860122_1] or adk [WP_036860289_1] | -
Nucleoside triphosphate pyrophosphorylase (dttp) | DTTP + H2O => DTMP + H+ + Diphosphate | cytosol | 3.6.1.19 | mazG [WP_036860288_1] | -
Uridylate kinase (dUMP) | ATP + DUMP <=> ADP + DUDP | cytosol | 2.7.4.9 | - | -
GTP amine hydrolysis (spontaneous) | GTP + H+ + H2O => Ammonium + XTP | cytosol | - | none (spontaneous) | -
Nucleoside triphosphate pyrophosphorylase (xtp) | H2O + XTP => H+ + Diphosphate + Xanthosine 5'-phosphate | cytosol | 3.6.1.66 | rdgB [WP_036858772_1] | -
Guanylate cyclase | GTP => 3',5'-Cyclic GMP + Diphosphate | cytosol | 4.6.1.2 | U740_RS11070 [WP_036860764_1] | -
3',5'-cyclic-nucleotide phosphodiesterase | 3',5'-Cyclic GMP + H2O => GMP + H+ | cytosol | 3.1.4.35 | U740_RS11110 [WP_051921508_1] or WP_081890833.1 | -
Guanylate kinase (GMP:ATP) | ATP + GMP <=> ADP + GDP | cytosol | 2.7.4.8 | gmk [WP_036861144_1] | -
Guanine deaminase | Guanine + H+ + H2O => Ammonium + Xanthine | cytosol | 3.5.4.3 | U740_RS02740 [WP_051921154_1] | -
Xanthine phosphoribosyltransferase | 5-Phospho-alpha-D-ribose 1-diphosphate + Xanthine => Diphosphate + Xanthosine 5'-phosphate | cytosol | 2.4.2.8 | - | -
Linear diguanylate phosphodiesterase | H2O + 5-Phosphoguanylyl(3->5)guanosine => 2 GMP + H+ | cytosol | - | - | -
Nucleoside-diphosphate kinase (ATP:GDP) | ATP + GDP <=> ADP + GTP | cytosol | 2.7.4.6 | ndk [WP_036860122_1] or adk [WP_036860289_1] | -
Nucleoside-diphosphate kinase (ATP:UDP) | ATP + UDP <=> ADP + UTP | cytosol | 2.7.4.6 | ndk [WP_036860122_1] or adk [WP_036860289_1] | -
Nucleoside triphosphate pyrophosphorylase (utp) | H2O + UTP => H+ + Diphosphate + UMP | cytosol | 3.6.1.8 | mazG [WP_036860288_1] | -
UMP kinase | ATP + UMP <=> ADP + UDP | cytosol | 2.7.4.4 | pyrH [WP_036860094_1] or cmk [WP_036860640_1] | -
Ribonucleoside triphosphate reductase  UTP | Reduced thioredoxin + UTP => DUTP + H2O + Oxidized thioredoxin | cytosol | 1.17.4.2 | U740_RS08970 [WP_036860302_1] | -
Nicotinate-nucleotide adenylyltransferase | ATP + H+ + Nicotinate D-ribonucleotide <=> Deamino-NAD+ + Diphosphate | cytosol | 2.7.7.18 | U740_RS00420 [WP_036858406_1] or nadD [WP_036858495_1] | -
Nucleoside-triphosphatase (GTP) | GTP + H2O => GDP + H+ + Phosphate | cytosol | 3.6.5.6 | rsgA [WP_036858431_1] | -
Nucleoside triphosphate pyrophosphorylase (gtp) | GTP + H2O => GMP + H+ + Diphosphate | cytosol | 3.6.1.8 | mazG [WP_036860288_1] or mutT [WP_081890840_1] | -
Nucleoside triphosphate pyrophosphorylase (atp) | ATP + H2O => AMP + H+ + Diphosphate | cytosol | 3.6.1.8 | mazG [WP_036860288_1] | -
Ribonucleoside-diphosphate reductase (ADP) | ADP + Reduced thioredoxin => DADP + H2O + Oxidized thioredoxin | cytosol | 1.17.4.1 | trxA [WP_036858915_1] or U740_RS05440 [WP_036859580_1] or U740_RS08970 [WP_036860302_1] | -
Deoxyadenylate kinase | ATP + DAMP <=> ADP + DADP | cytosol | 2.7.4.3 | U740_RS06120 [WP_036859741_1] or adk [WP_036860289_1] | -
Nucleoside-diphosphate kinase (ATP:dADP) | ATP + DADP <=> ADP + DATP | cytosol | 2.7.4.6 | ndk [WP_036860122_1] or adk [WP_036860289_1] | -
DATP amine hydrolysis (spontaneous) | DATP + H+ + H2O => DITP + Ammonium | cytosol | - | none (spontaneous) | -
Nucleoside triphosphate pyrophosphorylase (ditp) | DITP + H2O => DIMP + H+ + Diphosphate | cytosol | 3.6.1.66 | rdgB [WP_036858772_1] | -
5'-nucleotidase (dIMP) | DIMP + H2O => Deoxyinosine + Phosphate | cytosol | - | - | -
Nucleoside triphosphate pyrophosphorylase (datp) | DATP + H2O => DAMP + H+ + Diphosphate | cytosol | 3.6.1.19 | mazG [WP_036860288_1] | -
Ribonucleoside-diphosphate reductase (GDP) | GDP + Reduced thioredoxin => DGDP + H2O + Oxidized thioredoxin | cytosol | 1.17.4.1 | trxA [WP_036858915_1] or U740_RS05440 [WP_036859580_1] or U740_RS08970 [WP_036860302_1] | -
Deoxyguanylate kinase (dGMP:ATP) | ATP + DGMP <=> ADP + DGDP | cytosol | 2.7.4.8 | gmk [WP_036861144_1] | -
Nucleoside-diphosphate kinase (ATP:dGDP) | ATP + DGDP <=> ADP + DGTP | cytosol | 2.7.4.6 | ndk [WP_036860122_1] or adk [WP_036860289_1] | -
Nucleoside triphosphate pyrophosphorylase (dgtp) | DGTP + H2O => DGMP + H+ + Diphosphate | cytosol | 3.6.1.19 | mazG [WP_036860288_1] or mutT [WP_081890840_1] | -
Ribonucleoside-diphosphate reductase (UDP) | Reduced thioredoxin + UDP => DUDP + H2O + Oxidized thioredoxin | cytosol | 1.17.4.1 | trxA [WP_036858915_1] or U740_RS05440 [WP_036859580_1] or U740_RS08970 [WP_036860302_1] | -
Ribonucleoside triphosphate reductase  ATP | ATP + Reduced thioredoxin => DATP + H2O + Oxidized thioredoxin | cytosol | 1.17.4.2 | U740_RS08970 [WP_036860302_1] | -
Ribonucleoside triphosphate reductase  GTP | GTP + Reduced thioredoxin => DGTP + H2O + Oxidized thioredoxin | cytosol | 1.17.4.2 | U740_RS08970 [WP_036860302_1] | -

Subsystem: Nucleotide Salvage Pathway